Alternate Carbon Metabolism in Spiroplasma taiwanense CT 1
Subsystem of EMBL GEMs Spiroplasma taiwanense CT 1, a genome-scale metabolic model of Spiroplasma taiwanense CT 1. It holds 35 reactions and 24 genes.
The model file names no subsystems; reactions are grouped by the subsystem or pathway that their identifiers have in BiGG, VMH, KEGG or MetaCyc, so a group may be only a fragment of its pathway.

- H2O + 2-Hydroxyhepta-2-4-dienedioate => 2,4-Dihydroxyhept-2-enedioate in the cytosol. 2hh24dd hydratase, encoded by WP_020834482.1.
- 2,4-Dihydroxyhept-2-enedioate => Pyruvate + Succinic semialdehyde in the cytosol. 2,4-dihydroxyhept-2-ene-1,7-dioic acid aldolase (EC 4.1.2.52), no gene assigned.
- Arbutin 6-phosphate + H2O => D-Glucose 6-phosphate + Hydroquinone in the cytosol. Arbutin 6-phosphate glucohydrolase (EC 3.2.1.86), encoded by WP_020834382.1.
- D-Glucose 1-phosphate <=> D-Glucose 6-phosphate in the cytosol. Phosphoglucomutase (EC 5.4.2.5), encoded by WP_020834008.1.
- Adenosine + H2O => Adenine + D-Ribose in the cytosol. Adenosine hydrolase (EC 3.2.2.8), encoded by WP_053228516.1.
- ATP + D-Ribose => ADP + H+ + Alpha-D-Ribose 5-phosphate in the cytosol. Ribokinase (EC 2.7.1.15), no gene assigned.
- H2O + Alpha-D-Ribose 5-phosphate => Phosphate + D-Ribose in the cytosol. Ribose 5-phosphate phosphatase, encoded by WP_020833981.1 or WP_020834007.1 or WP_084676552.1 or WP_084676576.1.
- N-Acetyl-D-glucosamine 6-phosphate + H2O => Acetate + D-Glucosamine 6-phosphate in the cytosol. N-acetylglucosamine-6-phosphate deacetylase (EC 3.5.1.25), encoded by WP_020834265.1.
- D-Glucosamine 6-phosphate + H2O => D-Fructose 6-phosphate + Ammonium in the cytosol. Glucosamine-6-phosphate deaminase (EC 3.5.99.6), encoded by WP_020834005.1 or WP_020834503.1.
- D-Fructose 6-phosphate + H2O => D-Fructose + Phosphate in the cytosol. D-fructose 6-phosphate phosphatase, encoded by WP_020833981.1 or WP_020834007.1 or WP_084676552.1 or WP_084676576.1.
- D-Glucose <=> D-Fructose in the cytosol. Xylose isomerase (EC 5.3.1.5), no gene assigned.
- D-Mannitol 1-phosphate + Nicotinamide adenine dinucleotide <=> D-Fructose 6-phosphate + H+ + Nicotinamide adenine dinucleotide - reduced in the cytosol. Mannitol-1-phosphate 5-dehydrogenase (EC 1.1.1.17), encoded by WP_053228511.1.
- D-Mannose 6-phosphate <=> D-Fructose 6-phosphate in the cytosol. Mannose-6-phosphate isomerase (EC 5.3.1.8), encoded by WP_020833927.1.
- H2O + 6pgg c => D-Glucose 6-phosphate + D-Glucose in the cytosol. 6-phospho-beta-glucosidase, encoded by WP_020834382.1.
- Cytidine + H2O => Cytosine + D-Ribose in the cytosol. Cytidine hydrolase (EC 3.2.2.8), encoded by WP_053228516.1.
- ATP + Deoxyribose => 2-Deoxy-D-ribose 5-phosphate + ADP + H+ in the cytosol. Deoxyribokinase (EC 2.7.1.15), no gene assigned.
- 2-Deoxy-D-ribose 5-phosphate => Acetaldehyde + Glyceraldehyde 3-phosphate in the cytosol. Deoxyribose-phosphate aldolase (EC 4.1.2.4), encoded by WP_041618829.1.
- Acetaldehyde + H2O + Nicotinamide adenine dinucleotide => Acetate + 2 H+ + Nicotinamide adenine dinucleotide - reduced in the cytosol. Aldehyde dehydrogenase (acetaldehyde, NAD) (EC 1.2.1.5), encoded by WP_020834622.1.
- D-Tagatose 1,6-biphosphate <=> Dihydroxyacetone phosphate + Glyceraldehyde 3-phosphate in the cytosol. Tagatose-bisphosphate aldolase (EC 4.1.2.40), no gene assigned.
- Glycerol 3-phosphate + Nicotinamide adenine dinucleotide phosphate <=> Dihydroxyacetone phosphate + H+ + Nicotinamide adenine dinucleotide phosphate - reduced in the cytosol. Glycerol-3-phosphate dehydrogenase (NADP) (EC 1.1.1.94), encoded by WP_020834098.1.
- H2O + Sucrose 6-phosphate => D-Fructose + D-Glucose 6-phosphate in the cytosol. Beta-fructofuranosidase (EC 3.2.1.26), encoded by WP_041618778.1.
- ATP + D-Fructose 1-phosphate => ADP + D-Fructose 1,6-bisphosphate + H+ in the cytosol. Fructose-1-phosphate kinase (EC 2.7.1.56), encoded by WP_020834211.1 or WP_020834511.1.
- H2O + L-Lactaldehyde + Nicotinamide adenine dinucleotide => 2 H+ + L-Lactate + Nicotinamide adenine dinucleotide - reduced in the cytosol. Lactaldehyde dehydrogenase (EC 1.2.1.22), encoded by WP_020834622.1.
- ATP + D-Tagatose 6-phosphate => ADP + H+ + D-Tagatose 1,6-biphosphate in the cytosol. Phosphofructokinase (EC 2.7.1.56), encoded by WP_020834031.1.
- D-Mannose 1-phosphate <=> D-Mannose 6-phosphate in the cytosol. Phosphomannomutase (EC 5.4.2.8), encoded by WP_020834111.1.
- H2O + D-Mannose 6-phosphate => D-Mannose + Phosphate in the cytosol. Mannose 6-phosphate phosphatase, encoded by WP_020833981.1 or WP_020834007.1 or WP_084676552.1 or WP_084676576.1.
- ATP + D-Mannose => ADP + H+ + D-Mannose 6-phosphate in the cytosol. Hexokinase (D-mannose:ATP) (EC 2.7.1.7), no gene assigned.
- H2O + Sucrose => D-Fructose + D-Glucose in the cytosol. Sucrose hydrolyzing enzyme (EC 3.2.1.48), encoded by WP_041618778.1.
- H2O + Uridine => D-Ribose + Uracil in the cytosol. Uridine hydrolase (EC 3.2.2.3), encoded by WP_053228516.1.
- 3-Methyl-2-oxobutanoate + Coenzyme A + Ferredoxin (oxidized form 4:2) <=> CO2 + H+ + Isobutyryl-CoA + Ferredoxin (reduced form 4:2) in the cytosol. 3-methyl-2-oxobutanoate dehydrogenase (ferredoxin), no gene assigned.
- ATP + Coenzyme A + Propionate (n-C3:0) => ADP + Phosphate + Propanoyl-CoA in the cytosol. Acetate-CoA ligase (ADP-forming) (EC 6.2.1.13), no gene assigned.
- Phosphate + Propanoyl-CoA => Coenzyme A + Propanoyl phosphate in the cytosol. Phosphate acetyltransferase (EC 2.3.1.8), encoded by WP_020834715.1.
- ADP + Propanoyl phosphate <=> ATP + Propionate (n-C3:0) in the cytosol. Propionate kinase (EC 2.7.2.15), encoded by WP_020834714.1.
- Glycerol 3-phosphate + H2O => Glycerol + Phosphate in the cytosol. Glycerol-3-phosphatase (EC 3.1.3.21), encoded by WP_020833981.1 or WP_020834007.1 or WP_084676552.1 or WP_084676576.1.
- ATP + Glycerol => ADP + Glycerol 3-phosphate + H+ in the cytosol. Glycerol kinase (EC 2.7.1.30), encoded by WP_020834495.1.